# RNA processing > organelle machinery > ribonuclease activities > endoribonuclease (RNase E)

Organism: Oropetium thomaeum
Source: MapMan bin assignment (PLAZA 5.0)

Genes assigned to this bin (1):
- Ot_Chr4_g08486

Identifier: 16.11.1.3
Parent bin: RNA processing > organelle machinery > ribonuclease activities
